Peroxisome in Saccharomyces cerevisiae S288C
Subsystem of allMatrix (Yeast-Species-GEMs, otherchanges), a genome-scale metabolic model of Saccharomyces cerevisiae S288C. It holds 92 reactions and 17 genes.

reaction | equation | compartment | EC | gene rule | PMID
acetyl-CoA C-acyltransferase (palmitoyl-CoA) | 3-oxooctadecanoyl-CoA + CoA → acetyl-CoA + palmitoyl-CoA | peroxisome | 2.3.1.16 | POT1 | -
carnitine O-acetyltransferase | (R)-carnitine + acetyl-CoA → CoA + O-acetylcarnitine | peroxisome | 2.3.1.7 | CAT2 | -
acyl-CoA oxidase (hexadecanoyl-CoA) | oxygen + palmitoyl-CoA → hexadec-2-enoyl-CoA + hydrogen peroxide | peroxisome | 1.3.3.6 | POX1 | -
fatty-acid--CoA ligase (hexadecanoate) | ATP + CoA + palmitate ⇌ AMP + diphosphate + palmitoyl-CoA | peroxisome | 6.2.1.3 | FAA2 | -
acetyl-CoA C-acyltransferase (tetracosanoyl-CoA) | 3-oxohexacosanoyl-CoA + CoA → acetyl-CoA + tetracosanoyl-CoA | peroxisome | 2.3.1.16 | POT1 | -
acyl-CoA oxidase (tetracosanoyl-CoA) | oxygen + tetracosanoyl-CoA → hydrogen peroxide + trans-tetracos-2-enoyl-CoA | peroxisome | 1.3.3.6 | POX1 | -
acetyl-CoA C-acyltransferase (myristoyl-CoA) | 3-oxopalmitoyl-CoA + CoA → acetyl-CoA + myristoyl-CoA | peroxisome | 2.3.1.16 | POT1 | -
acyl-CoA oxidase (tetradecanoyl-CoA) | myristoyl-CoA + oxygen → hydrogen peroxide + trans-tetradec-2-enoyl-CoA | peroxisome | 1.3.3.6 | POX1 | -
fatty-acid--CoA ligase (tetradecanoate) | ATP + CoA + myristate ⇌ AMP + diphosphate + myristoyl-CoA | peroxisome | 6.2.1.3 | FAA2 | -
acetyl-CoA C-acyltransferase (lauroyl-CoA) | 3-oxotetradecanoyl-CoA + CoA → acetyl-CoA + lauroyl-CoA | peroxisome | 2.3.1.16 | POT1 | -
acyl-CoA oxidase (dodecanoyl-CoA) | lauroyl-CoA + oxygen → hydrogen peroxide + trans-dodec-2-enoyl-CoA | peroxisome | 1.3.3.6 | POX1 | -
fatty-acid--CoA ligase (dodecanoate) | ATP + CoA + laurate ⇌ AMP + diphosphate + lauroyl-CoA | peroxisome | 6.2.1.3 | FAA2 | -
acetyl-CoA C-acyltransferase (octanoyl-CoA) | 3-oxodecanoyl-CoA + CoA → acetyl-CoA + octanoyl-CoA | peroxisome | 2.3.1.16 | POT1 | -
fatty-acid--CoA ligase (octanoate) | ATP + CoA + octanoate ⇌ AMP + diphosphate + octanoyl-CoA | peroxisome | 6.2.1.3 | FAA2 | -
acyl-CoA oxidase (octanoyl-CoA) | octanoyl-CoA + oxygen → hydrogen peroxide + trans-oct-2-enoyl-CoA | peroxisome | 1.3.3.6 | POX1 | -
acetyl-CoA C-acyltransferase (decanoyl-CoA) | 3-oxolauroyl-CoA + CoA → acetyl-CoA + decanoyl-CoA | peroxisome | 2.3.1.16 | POT1 | -
acyl-CoA oxidase (decanoyl-CoA) | decanoyl-CoA + oxygen → hydrogen peroxide + trans-dec-2-enoyl-CoA | peroxisome | 1.3.3.6 | POX1 | -
fatty-acid--CoA ligase (decanoate) | ATP + CoA + decanoate ⇌ AMP + decanoyl-CoA + diphosphate | peroxisome | 6.2.1.3 | FAA2 | -
alanine glyoxylate aminotransferase | glyoxylate + L-alanine → L-glycine + pyruvate | cytoplasm | 2.6.1.44 | AGX1 | -
carnitine O-acetyltransferase | (R)-carnitine + acetyl-CoA → CoA + O-acetylcarnitine | cytoplasm | 2.3.1.7 | YAT1 or YAT2 | -
carnitine O-acetyltransferase | CoA + O-acetylcarnitine → (R)-carnitine + acetyl-CoA | mitochondrion | 2.3.1.7 | CAT2 | -
catalase | 2 hydrogen peroxide → 2 H2O + oxygen | cytoplasm | 1.11.1.6 | CTT1 | -
catalase | 2 hydrogen peroxide → 2 H2O + oxygen | peroxisome | 1.11.1.6 | CTA1 | -
isocitrate dehydrogenase (NADP) | isocitrate + NADP(+) → 2-oxoglutarate + CO2 + NADPH | cytoplasm | 1.1.1.42 | IDP1 | -
mevalonate kinase (atp) | (R)-mevalonate + ATP → (R)-5-phosphomevalonic acid + ADP + H+ | cytoplasm | 2.7.1.36 | ERG12 | -
mevalonate kinase (ctp) | (R)-mevalonate + CTP → (R)-5-phosphomevalonic acid + CDP + H+ | cytoplasm | 2.7.1.36 | ERG12 | -
mevalonate kinase (gtp) | (R)-mevalonate + GTP → (R)-5-phosphomevalonic acid + GDP + H+ | cytoplasm | 2.7.1.36 | ERG12 | -
mevalonate kinase (UTP) | (R)-mevalonate + UTP → (R)-5-phosphomevalonic acid + H+ + UDP | cytoplasm | 2.7.1.36 | ERG12 | -
NAD diphosphatase | H2O + NAD → AMP + 2 H+ + NMN | peroxisome | 3.6.1.22 | NPY1 | -
isocitrate dehydrogenase | isocitrate + NADP(+) → 2-oxoglutarate + CO2 + NADPH | mitochondrion | 1.1.1.42 | IDP1 | -
fatty-acid--CoA ligase (dodecanoate), ER membrane | CoA + ATP + laurate ⇌ lauroyl-CoA + AMP + diphosphate | endoplasmic reticulum membrane | 6.2.1.3 | FAA1 | -
fatty-acid--CoA ligase (tetradecanoate), ER membrane | CoA + ATP + myristate ⇌ myristoyl-CoA + AMP + diphosphate | endoplasmic reticulum membrane | 6.2.1.3 | FAA1 | -
fatty-acid--CoA ligase (hexadecanoate), ER membrane | CoA + ATP + palmitate ⇌ palmitoyl-CoA + AMP + diphosphate | endoplasmic reticulum membrane | 6.2.1.3 | FAA1 | -
fatty-acid--CoA ligase (hexadecenoate), ER membrane | CoA + ATP + palmitoleate ⇌ palmitoleoyl-CoA(4-) + AMP + diphosphate | endoplasmic reticulum membrane | 6.2.1.3 | FAA1 | -
fatty-acid--CoA ligase (octadecanoate), ER membrane | CoA + ATP + stearate ⇌ stearoyl-CoA + AMP + diphosphate | endoplasmic reticulum membrane | 6.2.1.3 | FAA1 | -
fatty-acid--CoA ligase (octadecenoate), ER membrane | CoA + ATP + oleate ⇌ oleoyl-CoA + AMP + diphosphate | endoplasmic reticulum membrane | 6.2.1.3 | FAA1 | -
fatty-acid--CoA ligase (dodecanoate), lipid particle | CoA + ATP + laurate ⇌ diphosphate + AMP + lauroyl-CoA | lipid particle | 6.2.1.3 | FAA1 | -
fatty-acid--CoA ligase (tetradecanoate), lipid particle | CoA + ATP + myristate ⇌ diphosphate + AMP + myristoyl-CoA | lipid particle | 6.2.1.3 | FAA1 | -
fatty-acid--CoA ligase (hexadecanoate), lipid particle | CoA + ATP + palmitate ⇌ diphosphate + AMP + palmitoyl-CoA | lipid particle | 6.2.1.3 | FAA1 | -
fatty-acid--CoA ligase (hexadecenoate), lipid particle | CoA + ATP + palmitoleate ⇌ diphosphate + AMP + palmitoleoyl-CoA(4-) | lipid particle | 6.2.1.3 | FAA1 | -
fatty-acid--CoA ligase (octadecanoate), lipid particle | CoA + ATP + stearate ⇌ diphosphate + AMP + stearoyl-CoA | lipid particle | 6.2.1.3 | FAA1 | -
fatty-acid--CoA ligase (octadecenoate), lipid particle | CoA + ATP + oleate ⇌ diphosphate + AMP + oleoyl-CoA | lipid particle | 6.2.1.3 | FAA1 | -
fatty-acid--CoA ligase (hexadecenoate), peroxisome | ATP + CoA + palmitoleate ⇌ AMP + diphosphate + palmitoleoyl-CoA(4-) | peroxisome | 6.2.1.3 | FAA2 | -
acyl-CoA oxidase (palmitoleoyl-CoA) | oxygen + palmitoleoyl-CoA(4-) → hydrogen peroxide + trans-2,cis-9-hexadecadienoyl-CoA | peroxisome | 1.3.3.6 | POX1 | -
fatty-acid--CoA ligase (octadecanoate), peroxisome | ATP + CoA + stearate ⇌ AMP + diphosphate + stearoyl-CoA | peroxisome | 6.2.1.3 | FAA2 | -
acyl-CoA oxidase (octadecanoyl-CoA) | oxygen + stearoyl-CoA → hydrogen peroxide + trans-octadec-2-enoyl-CoA | peroxisome | 1.3.3.6 | POX1 | -
fatty-acid--CoA ligase (octadecenoate), peroxisome | ATP + CoA + oleate ⇌ AMP + diphosphate + oleoyl-CoA | peroxisome | 6.2.1.3 | FAA2 | -
acyl-CoA oxidase (oleoyl-CoA) | oleoyl-CoA + oxygen → hydrogen peroxide + trans-2,cis-9-octadecadienoyl-CoA | peroxisome | 1.3.3.6 | POX1 | -
fatty-acid--CoA ligase (arachidate), cell envelope | ATP + CoA + arachidate ⇌ AMP + diphosphate + icosanoyl-CoA | cell envelope | 6.2.1.3 | FAA1 | -
fatty-acid--CoA ligase (behenate), cell envelope | ATP + CoA + behenate ⇌ AMP + diphosphate + docosanoyl-CoA | cell envelope | 6.2.1.3 | FAA1 | -
fatty-acid--CoA ligase (lignoceric acid), cell envelope | ATP + CoA + lignoceric acid ⇌ AMP + diphosphate + tetracosanoyl-CoA | cell envelope | 6.2.1.3 | FAA1 | -
fatty-acid--CoA ligase (cerotic acid), cell envelope | ATP + CoA + cerotic acid ⇌ AMP + diphosphate + hexacosanoyl-CoA | cell envelope | 6.2.1.3 | FAA1 | -
acetyl-CoA C-acyltransferase (acetyl-CoA) | CoA + acetoacetyl-CoA → 2 acetyl-CoA | peroxisome | 2.3.1.16 | POT1 | -
acetyl-CoA C-acyltransferase (butanoyl-CoA) | CoA + 3-oxohexanoyl-CoA → acetyl-CoA + butanoyl-CoA | peroxisome | 2.3.1.16 | POT1 | -
acyl-CoA oxidase (butanoyl-CoA) | oxygen + butanoyl-CoA → hydrogen peroxide + but-2-enoyl-CoA | peroxisome | 1.3.3.6 | POX1 | -
acetyl-CoA C-acyltransferase (hexanoyl-CoA) | CoA + 3-oxooctanoyl-CoA → acetyl-CoA + hexanoyl-CoA | peroxisome | 2.3.1.16 | POT1 | -
acyl-CoA oxidase (hexanoyl-CoA) | oxygen + hexanoyl-CoA → hydrogen peroxide + trans-hex-2-enoyl-CoA | peroxisome | 1.3.3.6 | POX1 | -
acetyl-CoA C-acyltransferase (stearoyl-CoA) | CoA + 3-oxoicosanoyl-CoA → acetyl-CoA + stearoyl-CoA | peroxisome | 2.3.1.16 | POT1 | -
acetyl-CoA C-acyltransferase (icosanoyl-CoA) | CoA + 3-oxodocosanoyl-CoA → acetyl-CoA + icosanoyl-CoA | peroxisome | 2.3.1.16 | POT1 | -
acyl-CoA oxidase (icosanoyl-CoA) | oxygen + icosanoyl-CoA → hydrogen peroxide + trans-icos-2-enoyl-CoA | peroxisome | 1.3.3.6 | POX1 | -
acetyl-CoA C-acyltransferase (docosanoyl-CoA) | CoA + 3-oxotetracosanoyl-CoA → acetyl-CoA + docosanoyl-CoA | peroxisome | 2.3.1.16 | POT1 | -
acyl-CoA oxidase (docosanoyl-CoA) | oxygen + docosanoyl-CoA → hydrogen peroxide + trans-docos-2-enoyl-CoA | peroxisome | 1.3.3.6 | POX1 | -
acetyl-CoA C-acyltransferase (cis-tetradec-7-enoyl-CoA) | CoA + 3-oxo-cis-hexadec-9-enoyl-CoA → acetyl-CoA + cis-tetradec-7-enoyl-CoA | peroxisome | 2.3.1.16 | POT1 | -
acyl-CoA oxidase (cis-tetradec-7-enoyl-CoA) | oxygen + cis-tetradec-7-enoyl-CoA → hydrogen peroxide + trans-2,cis-7-tetradecadienoyl-CoA | peroxisome | 1.3.3.6 | POX1 | -
acetyl-CoA C-acyltransferase (cis-dodec-5-enoyl-CoA) | CoA + 3-oxo-cis-tetradec-7-enoyl-CoA → acetyl-CoA + cis-dodec-5-enoyl-CoA | peroxisome | 2.3.1.16 | POT1 | -
acyl-CoA oxidase (cis-dodec-5-enoyl-CoA) | oxygen + cis-dodec-5-enoyl-CoA → hydrogen peroxide + trans-2,cis-5-dodecadienoyl-CoA | peroxisome | 1.3.3.6 | POX1 | -
delta3,delta2-enoyl-CoA isomerase (trans-2,cis-5-dodecadienoyl-CoA) | trans-2,cis-5-dodecadienoyl-CoA → trans-3,cis-5-dodecadienoyl-CoA | peroxisome | 5.3.3.8 | ECI1 | -
acetyl-CoA C-acyltransferase (cis-dec-3-enoyl-CoA) | CoA + 3-oxo-cis-dodec-5-enoyl-CoA → acetyl-CoA + cis-dec-3-enoyl-CoA | peroxisome | 2.3.1.16 | POT1 | -
delta3,delta2-enoyl-CoA isomerase (cis-dec-3-enoyl-CoA) | cis-dec-3-enoyl-CoA → trans-dec-2-enoyl-CoA | peroxisome | 5.3.3.8 | ECI1 | -
acetyl-CoA C-acyltransferase (cis-hexadec-7-enoyl-CoA) | CoA + 3-oxo-cis-octadec-9-enoyl-CoA → acetyl-CoA + cis-hexadec-7-enoyl-CoA | peroxisome | 2.3.1.16 | POT1 | -
acyl-CoA oxidase (cis-hexadec-7-enoyl-CoA) | oxygen + cis-hexadec-7-enoyl-CoA → hydrogen peroxide + trans-2,cis-7-hexadecadienoyl-CoA | peroxisome | 1.3.3.6 | POX1 | -
acetyl-CoA C-acyltransferase (cis-tetradec-5-enoyl-CoA) | CoA + 3-oxo-cis-hexadec-7-enoyl-CoA → acetyl-CoA + cis-tetradec-5-enoyl-CoA | peroxisome | 2.3.1.16 | POT1 | -
acyl-CoA oxidase (cis-tetradec-5-enoyl-CoA) | oxygen + cis-tetradec-5-enoyl-CoA → hydrogen peroxide + trans-2,cis-5-tetradecadienoyl-CoA | peroxisome | 1.3.3.6 | POX1 | -
delta3,delta2-enoyl-CoA isomerase (trans-2,cis-5-tetradecadienoyl-CoA) | trans-2,cis-5-tetradecadienoyl-CoA → trans-3,cis-5-tetradecadienoyl-CoA | peroxisome | 5.3.3.8 | ECI1 | -
acetyl-CoA C-acyltransferase (cis-dodec-3-enoyl-CoA) | CoA + 3-oxo-cis-tetradec-5-enoyl-CoA → acetyl-CoA + cis-dodec-3-enoyl-CoA | peroxisome | 2.3.1.16 | POT1 | -
delta3,delta2-enoyl-CoA isomerase (cis-dodec-3-enoyl-CoA) | cis-dodec-3-enoyl-CoA → trans-dodec-2-enoyl-CoA | peroxisome | 5.3.3.8 | ECI1 | -
2,4-dienoyl-CoA reductase (trans-2,trans-4-dodecadienoyl-CoA) | H+ + NADPH + trans-2,trans-4-dodecadienoyl-CoA → NADP(+) + trans-dodec-3-enoyl-CoA | peroxisome | 1.3.1.34 | SPS19 | -
isocitrate dehydrogenase (NADP+), peroxisomal | isocitrate + NADP(+) → 2-oxoglutarate + CO2 + NADPH | peroxisome | 1.1.1.42 | IDP1 | -
delta3,delta2-enoyl-CoA isomerase (trans-dodec-3-enoyl-CoA) | trans-dodec-3-enoyl-CoA → trans-dodec-2-enoyl-CoA | peroxisome | 5.3.3.8 | ECI1 | -
2,4-dienoyl-CoA reductase (trans-2,trans-4-tetradecadienoyl-CoA) | H+ + NADPH + trans-2,trans-4-tetradecadienoyl-CoA → NADP(+) + trans-tetradec-3-enoyl-CoA | peroxisome | 1.3.1.34 | SPS19 | -
delta3,delta2-enoyl-CoA isomerase (trans-tetradec-3-enoyl-CoA) | trans-tetradec-3-enoyl-CoA → trans-tetradec-2-enoyl-CoA | peroxisome | 5.3.3.8 | ECI1 | -
fatty acyl-CoA transport via ABC system (C12:0) | ATP [cytoplasm] + H2O [cytoplasm] + lauroyl-CoA [cytoplasm] → ADP [cytoplasm] + H+ [cytoplasm] + lauroyl-CoA [peroxisome] + phosphate [cytoplasm] | several | - | PXA2 and PXA1 | -
fatty acyl-CoA transport via ABC system (C14:0) | ATP [cytoplasm] + H2O [cytoplasm] + myristoyl-CoA [cytoplasm] → ADP [cytoplasm] + H+ [cytoplasm] + myristoyl-CoA [peroxisome] + phosphate [cytoplasm] | several | - | PXA2 and PXA1 | -
fatty acyl-CoA transport via ABC system (C16:0) | ATP [cytoplasm] + H2O [cytoplasm] + palmitoyl-CoA [cytoplasm] → ADP [cytoplasm] + H+ [cytoplasm] + palmitoyl-CoA [peroxisome] + phosphate [cytoplasm] | several | - | PXA2 and PXA1 | -
fatty acyl-CoA transport via ABC system (C16:1) | ATP [cytoplasm] + H2O [cytoplasm] + palmitoleoyl-CoA(4-) [cytoplasm] → ADP [cytoplasm] + H+ [cytoplasm] + phosphate [cytoplasm] + palmitoleoyl-CoA(4-) [peroxisome] | several | - | PXA2 and PXA1 | -
fatty acyl-CoA transport via ABC system (C18:0) | ATP [cytoplasm] + H2O [cytoplasm] + stearoyl-CoA [cytoplasm] → ADP [cytoplasm] + H+ [cytoplasm] + phosphate [cytoplasm] + stearoyl-CoA [peroxisome] | several | - | PXA2 and PXA1 | -
fatty acyl-CoA transport via ABC system (C18:1) | ATP [cytoplasm] + H2O [cytoplasm] + oleoyl-CoA [cytoplasm] → ADP [cytoplasm] + H+ [cytoplasm] + oleoyl-CoA [peroxisome] + phosphate [cytoplasm] | several | - | PXA2 and PXA1 | -
fatty acyl-CoA transport via ABC system (C20:0) | ATP [cytoplasm] + H2O [cytoplasm] + icosanoyl-CoA [cytoplasm] → ADP [cytoplasm] + H+ [cytoplasm] + phosphate [cytoplasm] + icosanoyl-CoA [peroxisome] | several | - | PXA2 and PXA1 | -
fatty acyl-CoA transport via ABC system (C22:0) | ATP [cytoplasm] + H2O [cytoplasm] + docosanoyl-CoA [cytoplasm] → ADP [cytoplasm] + H+ [cytoplasm] + phosphate [cytoplasm] + docosanoyl-CoA [peroxisome] | several | - | PXA2 and PXA1 | -
fatty acyl-CoA transport via ABC system (C24:0) | ATP [cytoplasm] + H2O [cytoplasm] + tetracosanoyl-CoA [cytoplasm] → ADP [cytoplasm] + H+ [cytoplasm] + phosphate [cytoplasm] + tetracosanoyl-CoA [peroxisome] | several | - | PXA2 and PXA1 | -
fatty acyl-CoA transport via ABC system (C26:0) | ATP [cytoplasm] + H2O [cytoplasm] + hexacosanoyl-CoA [cytoplasm] → ADP [cytoplasm] + H+ [cytoplasm] + hexacosanoyl-CoA [peroxisome] + phosphate [cytoplasm] | several | - | PXA2 and PXA1 | -
acyl-CoA oxidase (hexacosanoyl-CoA) | hexacosanoyl-CoA + oxygen → hydrogen peroxide + trans-hexacos-2-enoyl-CoA | peroxisome | 1.3.3.6 | POX1 | -

Genes: POT1, POX1, AGX1, YAT1, YAT2, CAT2, CTT1, CTA1, FAA2, IDP1, ERG12, NPY1, FAA1, ECI1, SPS19, PXA2, PXA1